Organism: Amycolatopsis saalfeldensis. Proteins placed by automatic annotation (unreviewed entries).

Sub-pathway: spermidine from putrescine
Step 1 of 1: spermidine synthase (EC 2.5.1.16). Genes: speE (SAMN04489732_107219, A0A1H8XGH9)
  S-adenosyl 3-(methylsulfanyl)propylamine + putrescine = S-methyl-5'-thioadenosine + spermidine + H(+) [RHEA:12721]

Pathway: spermidine biosynthesis (amine and polyamine biosynthesis) in Amycolatopsis saalfeldensis.
